3-deoxy-D-manno-octulosonate biosynthesis in Celeribacter neptunius

Class: Carbohydrate biosynthesis. Proteins placed by automatic annotation (unreviewed entries).

Sub-pathway: 3-deoxy-D-manno-octulosonate from D-ribulose 5-phosphate
Step 2 of 3: 3-deoxy-8-phosphooctulonate synthase (EC 2.5.1.55). Genes: kdsA (SAMN04487991_0681, A0A1I3KG76)
  D-arabinose 5-phosphate + phosphoenolpyruvate + H2O = 3-deoxy-alpha-D-manno-2-octulosonate-8-phosphate + phosphate [RHEA:14053]
